A KEGG organism pathway
Organism: Mycobacterium florentinum (Prokaryotes > Bacteria > Actinomycetota > Mycobacterium)
Projected from a reference pathway through KEGG orthologs, so not all of it need apply to this organism.

Reaction sequence 1
1. L-Glutamate => 4-Aminobutanoate. L-Glutamate <=> 4-Aminobutanoate + CO2 (R00261, EC 4.1.1.15). Catalysed by glutamate decarboxylase: gadB (MFLOJ_24540).
2. 4-Aminobutanoate <=> Succinate semialdehyde. 4-Aminobutanoate + 2-Oxoglutarate <=> Succinate semialdehyde + L-Glutamate (R01648, EC 2.6.1.19). Catalysed by 4-aminobutyrate aminotransferase / (S)-3-amino-2-methylpropionate transaminase / 5-aminovalerate transaminase: gabT (MFLOJ_12900).
3. Succinate semialdehyde => Succinate. Succinate semialdehyde + NAD+ + H2O <=> Succinate + NADH + H+ (R00713, EC 1.2.1.16). Catalysed by succinate-semialdehyde dehydrogenase / glutarate-semialdehyde dehydrogenase: gabD1 (MFLOJ_30790). Alternatively: Succinate semialdehyde + NADP+ + H2O <=> Succinate + NADPH + H+ (R00714, EC 1.2.1.16, 1.2.1.79). Catalysed by succinate-semialdehyde dehydrogenase / glutarate-semialdehyde dehydrogenase: gabD1.

Further reactions
* L-Glutamate <=> Ammonia + 2-Oxoglutarate. L-Glutamate + NAD+ + H2O <=> 2-Oxoglutarate + Ammonia + NADH + H+ (R00243, EC 1.4.1.2). Catalysed by glutamate dehydrogenase: gdh (MFLOJ_52050).
* L-Glutamate <=> Ammonia + 2-Oxoglutarate. L-Glutamate + NADP+ + H2O <=> 2-Oxoglutarate + Ammonia + NADPH + H+ (R00248, EC 1.4.1.13). Catalysed by glutamate synthase (NADPH) large chain: gltB (MFLOJ_35960); glutamate synthase (NADPH) small chain: gltD (MFLOJ_35970).
* L-Glutamine + 2-Oxoglutarate => L-Glutamate. 2 L-Glutamate + NADP+ <=> L-Glutamine + 2-Oxoglutarate + NADPH + H+ (R00114, EC 1.4.1.13). Catalysed by glutamate synthase (NADPH) large chain: gltB; glutamate synthase (NADPH) small chain: gltD.
* L-Glutamate => L-Glutamine. ATP + L-Glutamate + Ammonia <=> ADP + Orthophosphate + L-Glutamine (R00253, EC 6.3.1.2). Catalysed by glutamine synthetase: glnA2 (MFLOJ_00860), glnA1_1 (MFLOJ_00950), glnA3 (MFLOJ_05700), glnN (MFLOJ_08220), glnA1_2 (MFLOJ_19010).
* L-Glutamine => Ammonia + L-Glutamate. L-Glutamine + H2O <=> L-Glutamate + Ammonia (R00256, EC 3.5.1.2, 6.3.5.5). Catalysed by carbamoyl-phosphate synthase large subunit: carB (MFLOJ_11960); carbamoyl-phosphate synthase small subunit: carA (MFLOJ_11970); phosphoribosylformylglycinamidine synthase subunit PurQ / glutaminase: purQ (MFLOJ_42090).
* L-Glutamine => Carbamoyl phosphate. 2 ATP + L-Glutamine + HCO3- + H2O <=> 2 ADP + Orthophosphate + L-Glutamate + Carbamoyl phosphate (R00575, EC 6.3.5.5). Catalysed by carbamoyl-phosphate synthase large subunit: carB; carbamoyl-phosphate synthase small subunit: carA.
* L-Glutamine => D-Glucosamine 6-phosphate. L-Glutamine + D-Fructose 6-phosphate <=> L-Glutamate + D-Glucosamine 6-phosphate (R00768, EC 2.6.1.16). Catalysed by glutamine---fructose-6-phosphate transaminase (isomerizing): glmS (MFLOJ_24630).
* L-Glutamine => 5-Phosphoribosylamine. 5-Phosphoribosylamine + Diphosphate + L-Glutamate <=> L-Glutamine + 5-Phospho-alpha-D-ribose 1-diphosphate + H2O (R01072, EC 2.4.2.14). Catalysed by amidophosphoribosyltransferase: purF (MFLOJ_42440).
* (S)-1-Pyrroline-5-carboxylate <=> L-Glutamate. (S)-1-Pyrroline-5-carboxylate + NAD+ + 2 H2O <=> L-Glutamate + NADH + H+ (R00707, EC 1.2.1.88). Catalysed by 1-pyrroline-5-carboxylate dehydrogenase: rocA (MFLOJ_48530).
* (S)-1-Pyrroline-5-carboxylate <=> L-Glutamate. (S)-1-Pyrroline-5-carboxylate + NADP+ + 2 H2O <=> L-Glutamate + NADPH + H+ (R00708, EC 1.2.1.88). Catalysed by 1-pyrroline-5-carboxylate dehydrogenase: rocA.
* L-Alanine <=> Pyruvate. L-Alanine + 2-Oxoglutarate <=> Pyruvate + L-Glutamate (R00258, EC 2.6.1.2). Catalysed by alanine-synthesizing transaminase: MFLOJ_29570.
* Pyruvate => L-Alanine. L-Alanine + NAD+ + H2O <=> Pyruvate + Ammonia + NADH + H+ (R00396, EC 1.4.1.1). Catalysed by alanine dehydrogenase: ald (MFLOJ_15110).
* L-Aspartate => Oxaloacetate. L-Aspartate + H2O + Oxygen <=> Oxaloacetate + Ammonia + Hydrogen peroxide (R00357, EC 1.4.3.16). Catalysed by L-aspartate oxidase: nadB (MFLOJ_10020).
* L-Asparagine => L-Aspartate. L-Asparagine + H2O <=> L-Aspartate + Ammonia (R00485, EC 3.5.1.1). Catalysed by L-asparaginase: ansA (MFLOJ_10450).
* L-Aspartate <=> L-Asparagine. ATP + L-Aspartate + L-Glutamine + H2O <=> AMP + Diphosphate + L-Asparagine + L-Glutamate (R00578, EC 6.3.5.4). Catalysed by asparagine synthase (glutamine-hydrolysing): asnB_1 (MFLOJ_01170), asnB_2 (MFLOJ_57970).
* L-Aspartate => N6-(1,2-Dicarboxyethyl)-AMP. GTP + IMP + L-Aspartate <=> GDP + Orthophosphate + N6-(1,2-Dicarboxyethyl)-AMP (R01135, EC 6.3.4.4). Catalysed by adenylosuccinate synthase: purA (MFLOJ_29030).
* N6-(1,2-Dicarboxyethyl)-AMP => Fumarate. N6-(1,2-Dicarboxyethyl)-AMP <=> Fumarate + AMP (R01083, EC 4.3.2.2). Catalysed by adenylosuccinate lyase: purB (MFLOJ_41950).
* L-Aspartate => N-Carbamoyl-L-aspartate. Carbamoyl phosphate + L-Aspartate <=> Orthophosphate + N-Carbamoyl-L-aspartate (R01397, EC 2.1.3.2). Catalysed by aspartate carbamoyltransferase catalytic subunit: pyrB (MFLOJ_12000).
* L-Aspartate => N-(L-Arginino)succinate. ATP + L-Citrulline + L-Aspartate <=> AMP + Diphosphate + N-(L-Arginino)succinate (R01954, EC 6.3.4.5). Catalysed by argininosuccinate synthase: argG (MFLOJ_09220).
* N-(L-Arginino)succinate => Fumarate. N-(L-Arginino)succinate <=> Fumarate + L-Arginine (R01086, EC 4.3.2.1). Catalysed by argininosuccinate lyase: argH (MFLOJ_09210).

The pathway described above: Alanine, aspartate and glutamate metabolism - Mycobacterium florentinum
KEGG pathway mfj00250
Class: Metabolism > Amino acid metabolism

Modules complete in this genome
* GABA (gamma-Aminobutyrate) shunt (M00027)
